Organism: Bacillus benzoevorans. Proteins placed by automatic annotation (unreviewed entries).

Sub-pathway: glutathione from L-cysteine and L-glutamate
Step 1 of 2: glutamate--cysteine ligase (EC 6.3.2.2); glutathione synthase (EC 6.3.2.3). Genes: gshAB (HNR53_001868, A0A7X0HT38), gshAB (HNR53_003597, A0A7X0HWJ5)
  L-cysteine + L-glutamate + ATP = gamma-L-glutamyl-L-cysteine + ADP + phosphate + H(+) [RHEA:13285]
  gamma-L-glutamyl-L-cysteine + glycine + ATP = glutathione + ADP + phosphate + H(+) [RHEA:13557]

Pathway: glutathione biosynthesis (sulfur metabolism) in Bacillus benzoevorans.
